676732644 targets
Sisymbrium irio, PlantRegMap

Method: promoter motif matches that lie in conserved elements or pass the FunTFBS conservation filter

Targets with a functional binding site (FunTFBS) (14):
676731774, 676717786, 676776688, 676738642, 676750246, 676740530, 676723352, 676724578, 676717784, 676747546, 676762368, 676765928, 676776690, 676749544

Targets with a motif in a conserved element (72):
676708460, 676709032, 676709320, 676709702, 676710666, 676711014, 676711914, 676715034, 676715416, 676715418, 676717730, 676718324, 676718874, 676719350, 676720532, 676721184, 676721288, 676721984, 676723540, 676723602, 676723766, 676724658, 676725640, 676726926, 676730442,
676732456, 676732596, 676732660, 676735126, 676735516, 676737452, 676738650, 676739700, 676741028, 676741400, 676741918, 676742560, 676742816, 676749346, 676750718, 676751168, 676751416, 676752312, 676753340, 676754256, 676755400, 676755466, 676756140, 676756156, 676756292,
676756500, 676757978, 676759386, 676759662, 676760062, 676761342, 676763088, 676764468, 676764470, 676764484, 676767840, 676772506, 676773620, 676775292, 676782576, 676785626, 676788120, 676789424, 676790700, 676791678, 676792588, 676795038
